# Sulfur metabolism - Polynucleobacter ibericus
KEGG pathway piu00920
Organism: Polynucleobacter ibericus (Prokaryotes > Bacteria > Betaproteobacteria > Polynucleobacter)
The steps and any description are KEGG's general ones. This genome's genes are matched to them by orthology.
Class: Metabolism > Energy metabolism

Sulfur is an essential element for life and the metabolism of organic sulfur compounds plays an important role in the global sulfur cycle. Sulfur occurs in various oxidation states ranging from +6 in sulfate to -2 in sulfide (H2S). Sulfate reduction can occur in both an energy consuming assimilatory pathway and an energy producing dissimilatory pathway. The assimilatory pathway, which is found in a wide range of organisms, produces reduced sulfur compounds for the biosynthesis of S-containing amino acids and does not lead to direct excretion of sulfide. In the dissimilatory pathway, which is restricted to obligatory anaerobic bacterial and archaeal lineages, sulfate (or sulfur) is the terminal electron acceptor of the respiratory chain producing large quantities of inorganic sulfide. Both pathways start from the activation of sulfate by reaction with ATP to form adenylyl sulfate (APS). In the assimilatory pathway APS is converted to 3'-phosphoadenylyl sulfate (PAPS) and then reduced to sulfite, and sulfite is further reduced to sulfide by the assimilatory sulfite reductase. In the dissimilatory pathway APS is directly reduced to sulfite, and sulfite is further reduced to sulfide by the dissimilatory sulfite reductase. The capacity for oxidation of sulfur is quite widespread among bacteria and archaea, comprising phototrophs and chemolithoautotrophs. The SOX (sulfur-oxidation) system is a well-known sulfur oxidation pathway and is found in both photosynthetic and non-photosynthetic sulfur-oxidizing bacteria. Green sulfur bacteria and purple sulfur bacteria carry out anoxygenic photosynthesis with reduced sulfur compounds such as sulfide and elemental sulfur, as well as thiosulfate (in some species with the SOX system), as the electron donor for photoautotrophic growth. In some chemolithoautotrophic sulfur oxidizers (such as Thiobacillus denitrificans), it has been suggested that dissimilatory sulfur reduction enzymes operate in the reverse direction, forming a sulfur oxidation pathway from sulfite to APS and then to sulfate.

Dimethylsulfoniopropionate (DMSP) degradation, demethylation pathway, DMSP => methanethiol (module M00990, partly present):
1) S,S-Dimethyl-beta-propiothetin => 3-(Methylthio)propanoate. Reaction R10333. No gene is listed for this step.
2) 3-(Methylthio)propanoate => 3-(Methylthio)propanoyl-CoA. ATP + 3-(Methylthio)propanoate + CoA <=> AMP + Diphosphate + 3-(Methylthio)propanoyl-CoA (R10820, EC 6.2.1.44). Catalysed by 3-(methylthio)propionyl---CoA ligase: AOC20_07230.
3) 3-(Methylthio)propanoyl-CoA => 3-(Methylthio)acryloyl-CoA. 3-(Methylthio)propanoyl-CoA + Acceptor <=> 3-(Methylthio)acryloyl-CoA + Reduced acceptor (R11130, EC 1.3.99.41). Catalysed by 3-(methylsulfanyl)propanoyl-CoA dehydrogenase: AOC20_07215.
4) 3-(Methylthio)acryloyl-CoA => Methanethiol + Acetaldehyde. Reaction R10936. No gene is listed for this step.

Further reactions:
Sulfate <=> Adenylyl sulfate. ATP + Sulfate <=> Diphosphate + Adenylyl sulfate (R00529, EC 2.7.7.4). Catalysed by sulfate adenylyltransferase subunit 1: AOC20_02475; sulfate adenylyltransferase subunit 2: cysD (AOC20_02480).
3'-Phosphoadenylyl sulfate => Sulfite. Thioredoxin + 3'-Phosphoadenylyl sulfate <=> Thioredoxin disulfide + Sulfite + Adenosine 3',5'-bisphosphate (R02021, EC 1.8.4.8). Catalysed by phosphoadenosine phosphosulfate reductase: AOC20_02485.
Sulfite <=> Hydrogen sulfide. Hydrogen sulfide + 3 NADP+ + 3 H2O <=> Sulfite + 3 NADPH + 3 H+ (R00858, EC 1.8.1.2). Catalysed by sulfite reductase (NADPH) hemoprotein beta-component: AOC20_01820.
L-Serine => O-Acetyl-L-serine. L-Serine + Acetyl-CoA <=> O-Acetyl-L-serine + CoA (R00586, EC 2.3.1.30). Catalysed by serine O-acetyltransferase: cysE (AOC20_04155).
Thiosulfate => Sulfate. Thiosulfate + 5 H2O + 8 Ferricytochrome c <=> 2 Sulfate + 8 Ferrocytochrome c + 10 H+ (R10151). Catalysed by L-cysteine S-thiosulfotransferase: soxA (AOC20_03900), soxA (AOC20_05715); L-cysteine S-thiosulfotransferase: soxX (AOC20_03905), soxX (AOC20_05730); S-sulfosulfanyl-L-cysteine sulfohydrolase: soxB (AOC20_03910); sulfane dehydrogenase subunit SoxC: soxC (AOC20_03880); sulfur-oxidizing protein SoxY: soxY (AOC20_03890), AOC20_05725; sulfur-oxidizing protein SoxZ: soxZ (AOC20_03895), AOC20_05720; S-disulfanyl-L-cysteine oxidoreductase SoxD: AOC20_03885.
Hydrogen sulfide => Sulfur. Hydrogen sulfide + 2 Ferricytochrome c <=> Sulfur + 2 Ferrocytochrome c + 2 H+ (R09499, EC 1.8.2.3). Catalysed by sulfide dehydrogenase [flavocytochrome c] flavoprotein chain: AOC20_06035; cytochrome subunit of sulfide dehydrogenase: AOC20_06030.
O-Succinyl-L-homoserine + Hydrogen sulfide => Succinate + L-Homocysteine. O-Succinyl-L-homoserine + Hydrogen sulfide <=> L-Homocysteine + Succinate (R01288, EC 2.5.1.-). Catalysed by O-succinylhomoserine sulfhydrylase: AOC20_03805.
Thiosulfate => Sulfite. Thiosulfate + Cyanide ion <=> Sulfite + Thiocyanate (R01931, EC 2.8.1.1). Catalysed by thiosulfate/3-mercaptopyruvate sulfurtransferase: AOC20_03850, AOC20_07895.
L-Homoserine => O-Succinyl-L-homoserine. Succinyl-CoA + L-Homoserine <=> CoA + O-Succinyl-L-homoserine (R01777, EC 2.3.1.46). Catalysed by homoserine O-acetyltransferase/O-succinyltransferase: AOC20_09350.

Modules complete in this genome:
Sulfur oxidation, SOX system, thiosulfate => sulfate (M00595)
Sulfide oxidation, sulfide => sulfur (M00985)
